L-phenylalanine biosynthesis in Methanobacterium bryantii

Class: Amino-acid biosynthesis. Proteins placed by automatic annotation (unreviewed entries).

Sub-pathway: phenylpyruvate from prephenate
Step 1 of 1: prephenate dehydratase (EC 4.2.1.51). Genes: ASJ80_12600 (A0A2A2H757)
  prephenate + H(+) = 3-phenylpyruvate + CO2 + H2O [RHEA:21648]
